RNA biosynthesis > RNA polymerase II-dependent transcription > transcription co-activation > SAGA complex > DUB histone deubiquitinating module > component UBP22
Brassica oleracea, MapMan bin assignment (PLAZA 5.0)

Identifier: 15.3.4.3.2.2
Parent bin: RNA biosynthesis > RNA polymerase II-dependent transcription > transcription co-activation > SAGA complex > DUB histone deubiquitinating module

Genes assigned to this bin (1):
- BolC2t06425H
